A KEGG organism pathway
Organism: Paracoccus jeotgali (Prokaryotes > Bacteria > Alphaproteobacteria > Paracoccus)
Derived from the reference map by orthology, which does not show that the pathway is active here.

[Reaction sequence 1]
1. Phosphoenolpyruvate + D-Erythrose 4-phosphate => 2-Dehydro-3-deoxy-D-arabino-heptonate 7-phosphate. Phosphoenolpyruvate + D-Erythrose 4-phosphate + H2O <=> 2-Dehydro-3-deoxy-D-arabino-heptonate 7-phosphate + Orthophosphate (R01826, EC 2.5.1.54). Catalysed by 3-deoxy-7-phosphoheptulonate synthase: CYR75_02815.
2. 2-Dehydro-3-deoxy-D-arabino-heptonate 7-phosphate => 3-Dehydroquinate. 2-Dehydro-3-deoxy-D-arabino-heptonate 7-phosphate <=> 3-Dehydroquinate + Orthophosphate (R03083, EC 4.2.3.4). Catalysed by 3-dehydroquinate synthase: CYR75_06370.
3. 3-Dehydroquinate <=> 3-Dehydroshikimate. 3-Dehydroquinate <=> 3-Dehydroshikimate + H2O (R03084, EC 4.2.1.10). Catalysed by 3-dehydroquinate dehydratase II: aroQ (CYR75_10895).
4. 3-Dehydroshikimate <=> Shikimate. Shikimate + NADP+ <=> 3-Dehydroshikimate + NADPH + H+ (R02413, EC 1.1.1.25). Catalysed by shikimate dehydrogenase: CYR75_12990.
5. Shikimate => Shikimate 3-phosphate. ATP + Shikimate <=> ADP + Shikimate 3-phosphate (R02412, EC 2.7.1.71). Catalysed by shikimate kinase: CYR75_06375.
6. Shikimate 3-phosphate <=> 5-O-(1-Carboxyvinyl)-3-phosphoshikimate. Phosphoenolpyruvate + Shikimate 3-phosphate <=> Orthophosphate + 5-O-(1-Carboxyvinyl)-3-phosphoshikimate (R03460, EC 2.5.1.19). Catalysed by 3-phosphoshikimate 1-carboxyvinyltransferase: aroA (CYR75_00945).
7. 5-O-(1-Carboxyvinyl)-3-phosphoshikimate => Chorismate. 5-O-(1-Carboxyvinyl)-3-phosphoshikimate <=> Chorismate + Orthophosphate (R01714, EC 4.2.3.5). Catalysed by chorismate synthase: CYR75_09600.

[Reaction sequence 2]
1. Chorismate => Anthranilate. Chorismate + Ammonia <=> Anthranilate + Pyruvate + H2O (R00985, EC 4.1.3.27). Catalysed by anthranilate synthase component I: CYR75_07115; anthranilate synthase component II: CYR75_07130. Alternatively: Chorismate + L-Glutamine <=> Anthranilate + Pyruvate + L-Glutamate (R00986, EC 4.1.3.27). Catalysed by anthranilate synthase component I: CYR75_07115; anthranilate synthase component II: CYR75_07130.
2. Anthranilate <=> N-(5-Phospho-D-ribosyl)anthranilate. N-(5-Phospho-D-ribosyl)anthranilate + Diphosphate <=> Anthranilate + 5-Phospho-alpha-D-ribose 1-diphosphate (R01073, EC 2.4.2.18). Catalysed by anthranilate phosphoribosyltransferase: trpD (CYR75_07135).
3. N-(5-Phospho-D-ribosyl)anthranilate <=> 1-(2-Carboxyphenylamino)-1-deoxy-D-ribulose 5-phosphate (R03509, EC 5.3.1.24). Catalysed by phosphoribosylanthranilate isomerase: CYR75_02390.
4. 1-(2-Carboxyphenylamino)-1-deoxy-D-ribulose 5-phosphate <=> Indoleglycerol phosphate. 1-(2-Carboxyphenylamino)-1-deoxy-D-ribulose 5-phosphate <=> Indoleglycerol phosphate + CO2 + H2O (R03508, EC 4.1.1.48). Catalysed by indole-3-glycerol phosphate synthase: CYR75_07145.
5. Indoleglycerol phosphate <=> L-Tryptophan. L-Serine + Indoleglycerol phosphate <=> L-Tryptophan + D-Glyceraldehyde 3-phosphate + H2O (R02722, EC 4.2.1.20). Catalysed by tryptophan synthase alpha chain: CYR75_03920; tryptophan synthase beta chain: trpB (CYR75_04025).

[Reaction sequence 3]
1. Chorismate <=> Prephenate (R01715, EC 5.4.99.5). Catalysed by chorismate mutase: CYR75_06900.
2. Prephenate => Phenylpyruvate. Prephenate <=> Phenylpyruvate + H2O + CO2 (R01373, EC 4.2.1.51). Catalysed by prephenate dehydratase: CYR75_06860.
3. Phenylpyruvate <=> L-Phenylalanine. L-Phenylalanine + 2-Oxoglutarate <=> Phenylpyruvate + L-Glutamate (R00694, EC 2.6.1.1, 2.6.1.9). Catalysed by aspartate aminotransferase: CYR75_02630; aspartate aminotransferase: CYR75_03965; histidinol-phosphate aminotransferase: CYR75_10690, CYR75_03070.

[Further reactions]
* Prephenate <=> 3-(4-Hydroxyphenyl)pyruvate. Prephenate + NAD+ <=> 3-(4-Hydroxyphenyl)pyruvate + CO2 + NADH + H+ (R01728, EC 1.3.1.12). Catalysed by cyclohexadieny/prephenate dehydrogenase: CYR75_03065.
* 3-(4-Hydroxyphenyl)pyruvate <=> L-Tyrosine. L-Tyrosine + 2-Oxoglutarate <=> 3-(4-Hydroxyphenyl)pyruvate + L-Glutamate (R00734, EC 2.6.1.1, 2.6.1.9). Catalysed by aspartate aminotransferase: CYR75_02630; aspartate aminotransferase: CYR75_03965; histidinol-phosphate aminotransferase: CYR75_10690, CYR75_03070.
* L-Arogenate => L-Tyrosine. L-Arogenate + NAD+ <=> L-Tyrosine + CO2 + NADH + H+ (R00732, EC 1.3.1.43). Catalysed by cyclohexadieny/prephenate dehydrogenase: CYR75_03065.
* L-Arogenate => L-Phenylalanine. L-Arogenate <=> L-Phenylalanine + H2O + CO2 (R00691, EC 4.2.1.51). Catalysed by prephenate dehydratase: CYR75_06860.
* Indoleglycerol phosphate <=> Indole. Indoleglycerol phosphate <=> Indole + D-Glyceraldehyde 3-phosphate (R02340, EC 4.2.1.20). Catalysed by tryptophan synthase alpha chain: CYR75_03920; tryptophan synthase beta chain: trpB.
* Indole => L-Tryptophan. L-Serine + Indole <=> L-Tryptophan + H2O (R00674, EC 4.2.1.20). Catalysed by tryptophan synthase alpha chain: CYR75_03920; tryptophan synthase beta chain: trpB.

Name of this pathway: Phenylalanine, tyrosine and tryptophan biosynthesis - Paracoccus jeotgali
KEGG pathway paru00400
Class: Metabolism > Amino acid metabolism

[Modules complete in this genome]
* Shikimate pathway, phosphoenolpyruvate + erythrose-4P => chorismate (M00022)
* Tryptophan biosynthesis, chorismate => tryptophan (M00023)
